Pectin biosynthesis in Physcomitrium patens

Class: Glycan metabolism. Proteins placed by automatic annotation (unreviewed entries).

Other members. Genes: LOC112282189 (A9SF48), LOC112276730 (A0A2K1IFE2), LOC112276903 (A0A2K1IGJ5), LOC112275973 (A0A2K1IIN2), LOC112275249 (A0A2K1ILP8), LOC112294521 (A0A2K1J2H6), LOC112289320 (A0A2K1JP23), Pp3c11_17370 (A0A2K1JV33), LOC112283358 (A0A2K1KGZ6), LOC112286275 (A0A2K1LA14)
